UDP-N-acetyl-alpha-D-glucosamine biosynthesis in Lysinibacter cavernae

Class: Nucleotide-sugar biosynthesis. Proteins placed by automatic annotation (unreviewed entries).

Sub-pathway: UDP-N-acetyl-alpha-D-glucosamine from N-acetyl-alpha-D-glucosamine 1-phosphate
Step 1 of 1: UDP-N-acetylglucosamine diphosphorylase (EC 2.7.7.23); glucosamine-1-phosphate N-acetyltransferase (EC 2.3.1.157). Genes: glmU (FHX76_003202, A0A7X5TU38)
  N-acetyl-alpha-D-glucosamine 1-phosphate + UTP + H(+) = UDP-N-acetyl-alpha-D-glucosamine + diphosphate [RHEA:13509]
  alpha-D-glucosamine 1-phosphate + acetyl-CoA = N-acetyl-alpha-D-glucosamine 1-phosphate + CoA + H(+) [RHEA:13725]
